Hypericibacter-adhaerens (paromita98/RECONSTRUCTION-OF-GENOME-SCALE-METABOLIC-MODEL): fatty acid biosynthesis initiation I
Organism: Hypericibacter adhaerens
12 reactions and 15 genes.

reaction | equation | compartment | EC | gene rule | PMID
rxn05321_c0: Acetyl-CoA carbon-dioxide ligase | Acetyl-CoA + carboxybiotin → Malonyl-CoA + BIOT | cytosol | 2.1.3.15 | NZ_CP042582_1_224956_224120 and NZ_CP042582_1_4733786_4732839 | -
rxn05465_c0: Malonyl-CoA:[acyl-carrier-protein] S-malonyltransferase | Malonyl-CoA + ACP → CoA + Malonyl-acyl-carrierprotein- | cytosol | 2.3.1.86 | NZ_CP042582_1_1697096_1695576 or NZ_CP042582_1_1995473_1993839 or NZ_CP042582_1_2421667_2423262 or NZ_CP042582_1_289610_288066 or NZ_CP042582_1_3287269_3285674 or NZ_CP042582_1_4995552_4996958 or NZ_CP042582_1_5306979_5308640 or NZ_CP042582_1_5761636_5760167 | -
rxn05343_c0: Octanoyl-[acyl-carrier protein]:malonyl-[acyl-carrier-protein] C-acyltransferase (decarboxylating) | H+ + Octanoyl-ACP + Malonyl-acyl-carrierprotein- → CO2 + 3-oxodecanoyl-acp + ACP | cytosol | 2.3.1.179, 2.3.1.41 | NZ_CP042582_1_1431683_1432903 or NZ_CP042582_1_1697096_1695576 or NZ_CP042582_1_1912741_1911539 or NZ_CP042582_1_1995473_1993839 or NZ_CP042582_1_2421667_2423262 or NZ_CP042582_1_289610_288066 or NZ_CP042582_1_3019365_3018400 or NZ_CP042582_1_3287269_3285674 or NZ_CP042582_1_3325721_3324504 or NZ_CP042582_1_3498466_3497210 or NZ_CP042582_1_4995552_4996958 or NZ_CP042582_1_5306979_5308640 or NZ_CP042582_1_5761636_5760167 | -
rxn05349_c0: acetyl-CoA:[acyl-carrier-protein] S-acetyltransferase | Acetyl-CoA + ACP ⇌ CoA + Acetyl-ACP | cytosol | 2.3.1.86 | NZ_CP042582_1_1697096_1695576 or NZ_CP042582_1_1995473_1993839 or NZ_CP042582_1_2421667_2423262 or NZ_CP042582_1_289610_288066 or NZ_CP042582_1_3019365_3018400 or NZ_CP042582_1_3287269_3285674 or NZ_CP042582_1_4995552_4996958 or NZ_CP042582_1_5306979_5308640 or NZ_CP042582_1_5761636_5760167 | -
rxn05347_c0: Acyl-[acyl-carrier-protein]:malonyl-[acyl-carrier-protein] C-acyltransferase (decarboxylating) | H+ + Malonyl-acyl-carrierprotein- + Acetyl-ACP → CO2 + Acetoacetyl-ACP + ACP | cytosol | 2.3.1.179, 2.3.1.41 | NZ_CP042582_1_1431683_1432903 or NZ_CP042582_1_1697096_1695576 or NZ_CP042582_1_1912741_1911539 or NZ_CP042582_1_1995473_1993839 or NZ_CP042582_1_2421667_2423262 or NZ_CP042582_1_289610_288066 or NZ_CP042582_1_3019365_3018400 or NZ_CP042582_1_3287269_3285674 or NZ_CP042582_1_3325721_3324504 or NZ_CP042582_1_3498466_3497210 or NZ_CP042582_1_4995552_4996958 or NZ_CP042582_1_5306979_5308640 or NZ_CP042582_1_5761636_5760167 | -
rxn05344_c0: Tetradecanoyl-[acyl-carrier protein]:malonyl-[acyl-carrier-protein] C-acyltransferase (decarboxylating) | H+ + Myristoyl-ACP + Malonyl-acyl-carrierprotein- → CO2 + 3-oxohexadecanoyl-acp + ACP | cytosol | 2.3.1.179, 2.3.1.41 | NZ_CP042582_1_1431683_1432903 or NZ_CP042582_1_1697096_1695576 or NZ_CP042582_1_1912741_1911539 or NZ_CP042582_1_1995473_1993839 or NZ_CP042582_1_2421667_2423262 or NZ_CP042582_1_289610_288066 or NZ_CP042582_1_3019365_3018400 or NZ_CP042582_1_3287269_3285674 or NZ_CP042582_1_3325721_3324504 or NZ_CP042582_1_3498466_3497210 or NZ_CP042582_1_4995552_4996958 or NZ_CP042582_1_5306979_5308640 or NZ_CP042582_1_5761636_5760167 | -
rxn05345_c0: dodecanoyl-[acyl-carrier-protein]:malonyl-[acyl-carrier-protein] C-acyltransferase (decarboxylating) | H+ + Dodecanoyl-ACP + Malonyl-acyl-carrierprotein- → CO2 + 3-oxotetradecanoyl-acp + ACP | cytosol | 2.3.1.179, 2.3.1.41 | NZ_CP042582_1_1431683_1432903 or NZ_CP042582_1_1697096_1695576 or NZ_CP042582_1_1912741_1911539 or NZ_CP042582_1_1995473_1993839 or NZ_CP042582_1_2421667_2423262 or NZ_CP042582_1_289610_288066 or NZ_CP042582_1_3019365_3018400 or NZ_CP042582_1_3287269_3285674 or NZ_CP042582_1_3325721_3324504 or NZ_CP042582_1_3498466_3497210 or NZ_CP042582_1_4995552_4996958 or NZ_CP042582_1_5306979_5308640 or NZ_CP042582_1_5761636_5760167 | -
rxn05346_c0: butyryl-[acyl-carrier protein]:malonyl-[acyl-carrier-protein] C-acyltransferase (decarboxylating) | H+ + Butyryl-ACP + Malonyl-acyl-carrierprotein- → CO2 + 3-Oxohexanoyl-[acp] + ACP | cytosol | 2.3.1.179, 2.3.1.41 | NZ_CP042582_1_1431683_1432903 or NZ_CP042582_1_1697096_1695576 or NZ_CP042582_1_1912741_1911539 or NZ_CP042582_1_1995473_1993839 or NZ_CP042582_1_2421667_2423262 or NZ_CP042582_1_289610_288066 or NZ_CP042582_1_3019365_3018400 or NZ_CP042582_1_3287269_3285674 or NZ_CP042582_1_3325721_3324504 or NZ_CP042582_1_3498466_3497210 or NZ_CP042582_1_4995552_4996958 or NZ_CP042582_1_5306979_5308640 or NZ_CP042582_1_5761636_5760167 | -
rxn05348_c0: Decanoyl-[acyl-carrier protein]:malonyl-[acyl-carrier-protein] C-acyltransferase (decarboxylating) | H+ + Decanoyl-ACP + Malonyl-acyl-carrierprotein- → CO2 + 3-oxododecanoyl-acp + ACP | cytosol | 2.3.1.179, 2.3.1.41 | NZ_CP042582_1_1431683_1432903 or NZ_CP042582_1_1697096_1695576 or NZ_CP042582_1_1912741_1911539 or NZ_CP042582_1_1995473_1993839 or NZ_CP042582_1_2421667_2423262 or NZ_CP042582_1_289610_288066 or NZ_CP042582_1_3019365_3018400 or NZ_CP042582_1_3287269_3285674 or NZ_CP042582_1_3325721_3324504 or NZ_CP042582_1_3498466_3497210 or NZ_CP042582_1_4995552_4996958 or NZ_CP042582_1_5306979_5308640 or NZ_CP042582_1_5761636_5760167 | -
rxn05350_c0: hexanoyl-[acyl-carrier protein]:malonyl-[acyl-carrier-protein] C-acyltransferase (decarboxylating) | H+ + Hexanoyl-ACP + Malonyl-acyl-carrierprotein- → CO2 + 3-oxooctanoyl-acp + ACP | cytosol | 2.3.1.179, 2.3.1.41 | NZ_CP042582_1_1431683_1432903 or NZ_CP042582_1_1697096_1695576 or NZ_CP042582_1_1912741_1911539 or NZ_CP042582_1_1995473_1993839 or NZ_CP042582_1_2421667_2423262 or NZ_CP042582_1_289610_288066 or NZ_CP042582_1_3019365_3018400 or NZ_CP042582_1_3287269_3285674 or NZ_CP042582_1_3325721_3324504 or NZ_CP042582_1_3498466_3497210 or NZ_CP042582_1_4995552_4996958 or NZ_CP042582_1_5306979_5308640 or NZ_CP042582_1_5761636_5760167 | -
rxn08766_c0: beta-ketoacyl-ACP synthase (2) | H+ + Acetyl-CoA + Malonyl-acyl-carrierprotein- → CO2 + CoA + Acetoacetyl-ACP | cytosol | 2.3.1.180 | NZ_CP042582_1_3019365_3018400 | -
rxn06673_c0: Acetyl-CoA:carbon-dioxide ligase (ADP-forming) | Acetyl-CoA + Carboxybiotin-carboxyl-carrier protein → Malonyl-CoA + Holo-[carboxylase] | cytosol | 2.1.3.15 | NZ_CP042582_1_224956_224120 and NZ_CP042582_1_4733786_4732839 | -